Pathway: Two-component system - Ligilactobacillus agilis
KEGG pathway lagl02020
Organism: Ligilactobacillus agilis (Prokaryotes > Bacteria > Bacilli > Ligilactobacillus)
Projected from a reference pathway through KEGG orthologs, so not all of it need apply to this organism.
Class: Environmental Information Processing > Signal transduction

## Interactions and regulation (reference wiring, genes placed by orthology)
Key: -> activation, -| inhibition, => induced expression, =| repressed expression, --- binding, -+- dissociation, ..> indirect effect, -/- lost interaction, ... state change.
Orthophosphate is linked to BEN83_00835 [phoR] (relation type not given)
BEN83_00835 [phoR] -> BEN83_00830 [phoB1] (phosphorylation)
BEN83_01035 [desK] -> BEN83_01040 [desR] (phosphorylation)
BEN83_09815 [vicK] -> BEN83_09810 [vicR] (phosphorylation)
Bacitracin is linked to the complex of BEN83_00730 [braE] + BEN83_00725 [braD] (relation type not given)
the complex of BEN83_03200 [cheA] + BEN83_00580 [mcp] group (BEN83_00580 [mcp], BEN83_00620 [mcp], BEN83_01515 [mcp], BEN83_02625 [mcp], BEN83_03045 [mcp], BEN83_03175 [mcp]) + BEN83_03180 [cheW]/BEN83_03215 [cheW] -> BEN83_03210 [cheY]; BEN83_03190 [cheB] (phosphorylation)
BEN83_03190 [cheB] -| BEN83_00580 [mcp] group (demethylation)
BEN83_03195 [cheR] -> BEN83_00580 [mcp] group (methylation)
BEN83_05495 [arlS] -> BEN83_05500 [arlR] (phosphorylation)
BEN83_02585 [agrC]/BEN83_09050 [agrC] -> BEN83_02590 [agrA]/BEN83_09045 [agrA] (phosphorylation)
BEN83_03230 [flgM] -| BEN83_03155 [fliA]
BEN83_00730 [braE] -> BEN83_00720 [braS]
BEN83_00720 [braS] -> BEN83_00710 [braR] (phosphorylation)
BEN83_00710 [braR] => BEN83_00725 [braD]; BEN83_00730 [braE]

## Genes
BEN83_00835: hypothetical protein [K07636; EC 2.7.13.3]
BEN83_00830: DNA-binding response regulator [K07658]
BEN83_01285: phosphate ABC transporter substrate-binding protein [K02040]
BEN83_09840: serine protease [K04771; EC 3.4.21.107]
BEN83_03595: hypothetical protein [K02406]
BEN83_03600: flagellin [K02406]
BEN83_03155: RNA polymerase [K02405]
BEN83_03025: flagellar motor protein MotA [K02556]
BEN83_09815: PAS domain-containing sensor histidine kinase [K07652; EC 2.7.13.3]
BEN83_09810: DNA-binding response regulator [K07668]
BEN83_09275: chromosomal replication initiation protein DnaA [K02313]
BEN83_00730: hypothetical protein [K19084]
BEN83_00725: bacteriocin ABC transporter ATP-binding protein [K19083]
BEN83_00720: hypothetical protein [K19081; EC 2.7.13.3]
BEN83_00710: DNA-binding response regulator [K19082]
BEN83_06840: D-alanine--poly(phosphoribitol) ligase subunit 1 [K03367; EC 6.1.1.13]
BEN83_06835: D-alanyl-lipoteichoic acid biosynthesis protein DltB [K03739]
BEN83_06830: D-alanine--poly(phosphoribitol) ligase subunit 2 [K14188; EC 6.1.1.13]
BEN83_06825: D-alanyl-lipoteichoic acid biosynthesis protein DltD [K03740]
BEN83_01005: hypothetical protein [K14205; EC 2.3.2.3]
BEN83_07000: D-alanyl-D-alanine dipeptidase [K08641; EC 3.4.13.22]
BEN83_05495: two-component sensor histidine kinase [K18940; EC 2.7.13.3]
BEN83_05500: DNA-binding response regulator [K18941]
BEN83_02585: histidine kinase [K07706; EC 2.7.13.3]
BEN83_09050: hypothetical protein [K07706; EC 2.7.13.3]
BEN83_02590: DNA-binding response regulator [K07707]
BEN83_09045: hypothetical protein [K07707]
BEN83_09110: MFS transporter [K08177]
BEN83_01035: hypothetical protein [K07778; EC 2.7.13.3]
BEN83_01040: DNA-binding response regulator [K07693]
BEN83_06710: type I glutamate--ammonia ligase [K01915; EC 6.3.1.2]
BEN83_08700: acetyl-CoA acetyltransferase [K00626; EC 2.3.1.9]
BEN83_00925: RNA polymerase sigma-54 factor [K03092]
BEN83_03195: chemotaxis protein CheR [K00575; EC 2.1.1.80]
BEN83_00580: hypothetical protein [K03406]
BEN83_00620: hypothetical protein [K03406]
BEN83_01515: chemotaxis protein [K03406]
BEN83_02625: chemotaxis protein [K03406]
BEN83_03045: hypothetical protein [K03406]
BEN83_03175: hypothetical protein [K03406]
BEN83_03180: chemotaxis protein CheW [K03408]
BEN83_03215: hypothetical protein [K03408]
BEN83_03200: chemotaxis protein CheA [K03407; EC 2.7.13.3]
BEN83_03210: two-component system response regulator [K03413]
BEN83_03190: chemotaxis response regulator protein-glutamate methylesterase [K03412; EC 3.1.1.61, 3.5.1.44]
BEN83_09640: cytochrome
ubiquinol: oxidase subunit I [K00425; EC 7.1.1.7]
BEN83_09645: cytochrome d ubiquinol oxidase subunit II [K00426; EC 7.1.1.7]
BEN83_05105: UDP-N-acetylglucosamine 2-epimerase [K01791; EC 5.1.3.14]
BEN83_07635: UDP-N-acetylglucosamine 2-epimerase [K01791; EC 5.1.3.14]
BEN83_03230: flagellar biosynthesis anti-sigma factor FlgM [K02398]
